One subsystem of AGORA2 Citrobacter youngae ATCC 29220, a genome-scale metabolic model of Citrobacter youngae ATCC 29220, version 2.01: 14 reactions and 9 genes.

reaction | equation | compartment | EC | gene rule | PMID
Cytosine Deaminase | cytosine + H2O + H+ => Ammonium + uracil | cytosol | 3.5.4.1 | 500640.5.peg.3894 | -
Dihydrouracil Dehydrogenase (NADP) | 5,6-dihydrouracil + NADP+ <=> H+ + NADPH + uracil | cytosol | 1.3.1.2 | 500640.5.peg.2287 | -
Pyrimidine-Nucleoside Phosphorylase (Uracil) | phosphate + Uridine <=> alpha-D-Ribose 1-phosphate + uracil | cytosol | 2.4.2.2, 2.4.2.3 | 500640.5.peg.4557 | -
Dihydrothymin Dehydrogenase (NADP) | 5,6-dihydrothymine + NADP+ <=> H+ + NADPH + Thymine | cytosol | 1.3.1.2 | 500640.5.peg.2287 | -
Thymidine Phosphorylase | phosphate + Thymidine <=> 2-Deoxy-D-ribose 1-phosphate + Thymine | cytosol | 2.4.2.2, 2.4.2.4 | 500640.5.peg.783 | -
DUTP Diphosphatase | dUTP + H2O => dUMP + H+ + Diphosphate | cytosol | 3.6.1.-, 3.6.1.23, 3.6.1.9 | 500640.5.peg.159 | -
5-Nucleotidase (dUMP) | dUMP + H2O => Deoxyuridine + phosphate | cytosol | 3.1.3.5, 3.1.3.89 | 500640.5.peg.3017 or 500640.5.peg.4143 or 500640.5.peg.4604 | -
5-Methylcytosine aminohydrolase | 5-Methylcytosine + H2O + H+ => Ammonium + Thymine | cytosol | 3.5.4.1 | 500640.5.peg.3894 | -
5-Nucleotidase (UMP) | H2O + UMP => phosphate + Uridine | cytosol | 3.1.3.5 | 500640.5.peg.3017 or 500640.5.peg.4604 | -
5-Nucleotidase (dCMP) | dCMP + H2O => Deoxycytidine + phosphate | cytosol | 3.1.3.5, 3.1.3.89 | 500640.5.peg.3017 or 500640.5.peg.4604 | -
Deoxycytidine Deaminase | Deoxycytidine + H2O + H+ => Deoxyuridine + Ammonium | cytosol | 3.5.4.5 | 500640.5.peg.2283 | -
5-Nucleotidase (CMP) | CMP + H2O => Cytidine + phosphate | cytosol | 3.1.3.5, 3.1.3.91 | 500640.5.peg.3017 or 500640.5.peg.4604 | -
Cytidine Deaminase | Cytidine + H2O + H+ => Ammonium + Uridine | cytosol | 3.5.4.5 | 500640.5.peg.2283 | -
5-Nucleotidase (dTMP) | dTMP + H2O => phosphate + Thymidine | cytosol | 3.1.3.35, 3.1.3.5, 3.1.3.89 | 500640.5.peg.3017 or 500640.5.peg.4604 | -

Genes: 500640.5.peg.3894, 500640.5.peg.2283, 500640.5.peg.2287, 500640.5.peg.159, 500640.5.peg.3017, 500640.5.peg.4143, 500640.5.peg.4604, 500640.5.peg.4557, 500640.5.peg.783

Subsystem: Pyrimidine catabolism